# Fatty acid degradation - Caldimonas aquatica
KEGG pathway saqa00071
Organism: Caldimonas aquatica (Prokaryotes > Bacteria > Betaproteobacteria > Caldimonas)
Derived from the reference map by orthology, which does not show that the pathway is active here.
Class: Metabolism > Lipid metabolism

beta-Oxidation (module M00087, complete in this genome)
(1) Palmitoyl-CoA => trans-Hexadec-2-enoyl-CoA. Palmitoyl-CoA + FAD <=> trans-Hexadec-2-enoyl-CoA + FADH2 (R01279, EC 1.3.8.7). Catalysed by acyl-CoA dehydrogenase: OMP39_06905, OMP39_09280.
(2) trans-Hexadec-2-enoyl-CoA <=> (S)-3-Hydroxyhexadecanoyl-CoA. (S)-3-Hydroxyhexadecanoyl-CoA <=> trans-Hexadec-2-enoyl-CoA + H2O (R04738, EC 4.2.1.17). Catalysed by enoyl-CoA hydratase: OMP39_03125.
(3) (S)-3-Hydroxyhexadecanoyl-CoA <=> 3-Oxopalmitoyl-CoA. (S)-3-Hydroxyhexadecanoyl-CoA + NAD+ <=> 3-Oxopalmitoyl-CoA + NADH + H+ (R04737, EC 1.1.1.35). Catalysed by 3-hydroxyacyl-CoA dehydrogenase: OMP39_02540, OMP39_07930.
(4) 3-Oxopalmitoyl-CoA <=> Tetradecanoyl-CoA + Acetyl-CoA. Tetradecanoyl-CoA + Acetyl-CoA <=> CoA + 3-Oxopalmitoyl-CoA (R03991, EC 2.3.1.16). Catalysed by acetyl-CoA acyltransferase: OMP39_02545.
(5) Tetradecanoyl-CoA => trans-Tetradec-2-enoyl-CoA. Tetradecanoyl-CoA + FAD <=> trans-Tetradec-2-enoyl-CoA + FADH2 (R03990, EC 1.3.8.7). Catalysed by acyl-CoA dehydrogenase: OMP39_06905, OMP39_09280.
(6) trans-Tetradec-2-enoyl-CoA <=> (S)-3-Hydroxytetradecanoyl-CoA. (S)-3-Hydroxytetradecanoyl-CoA <=> trans-Tetradec-2-enoyl-CoA + H2O (R04740, EC 4.2.1.17). Catalysed by enoyl-CoA hydratase: OMP39_03125.
(7) (S)-3-Hydroxytetradecanoyl-CoA <=> 3-Oxotetradecanoyl-CoA. (S)-3-Hydroxytetradecanoyl-CoA + NAD+ <=> 3-Oxotetradecanoyl-CoA + NADH (R04739, EC 1.1.1.35). Catalysed by 3-hydroxyacyl-CoA dehydrogenase: OMP39_02540, OMP39_07930.
(8) 3-Oxotetradecanoyl-CoA <=> Lauroyl-CoA + Acetyl-CoA. Lauroyl-CoA + Acetyl-CoA <=> CoA + 3-Oxotetradecanoyl-CoA (R03858, EC 2.3.1.16). Catalysed by acetyl-CoA acyltransferase: OMP39_02545.
(9) Lauroyl-CoA => 2-trans-Dodecenoyl-CoA. Lauroyl-CoA + FAD <=> 2-trans-Dodecenoyl-CoA + FADH2 (R03857, EC 1.3.8.7). Catalysed by acyl-CoA dehydrogenase: OMP39_06905, OMP39_09280.
(10) 2-trans-Dodecenoyl-CoA <=> (S)-3-Hydroxydodecanoyl-CoA. (S)-3-Hydroxydodecanoyl-CoA <=> 2-trans-Dodecenoyl-CoA + H2O (R04170, EC 4.2.1.17). Catalysed by enoyl-CoA hydratase: OMP39_03125.
(11) (S)-3-Hydroxydodecanoyl-CoA <=> 3-Oxododecanoyl-CoA. (S)-3-Hydroxydodecanoyl-CoA + NAD+ <=> 3-Oxododecanoyl-CoA + NADH + H+ (R04741, EC 1.1.1.35). Catalysed by 3-hydroxyacyl-CoA dehydrogenase: OMP39_02540, OMP39_07930.
(12) 3-Oxododecanoyl-CoA <=> Decanoyl-CoA + Acetyl-CoA. Decanoyl-CoA + Acetyl-CoA <=> CoA + 3-Oxododecanoyl-CoA (R04742, EC 2.3.1.16). Catalysed by acetyl-CoA acyltransferase: OMP39_02545.
(13) Decanoyl-CoA => trans-Dec-2-enoyl-CoA. Decanoyl-CoA + FAD <=> trans-Dec-2-enoyl-CoA + FADH2 (R04754, EC 1.3.8.7). Catalysed by acyl-CoA dehydrogenase: OMP39_06905, OMP39_09280.
(14) trans-Dec-2-enoyl-CoA <=> (S)-Hydroxydecanoyl-CoA. (S)-Hydroxydecanoyl-CoA <=> trans-Dec-2-enoyl-CoA + H2O (R04744, EC 4.2.1.17). Catalysed by enoyl-CoA hydratase: OMP39_03125.
(15) (S)-Hydroxydecanoyl-CoA <=> 3-Oxodecanoyl-CoA. (S)-Hydroxydecanoyl-CoA + NAD+ <=> 3-Oxodecanoyl-CoA + NADH + H+ (R04743, EC 1.1.1.35). Catalysed by 3-hydroxyacyl-CoA dehydrogenase: OMP39_02540, OMP39_07930.
(16) 3-Oxodecanoyl-CoA <=> Octanoyl-CoA + Acetyl-CoA. Octanoyl-CoA + Acetyl-CoA <=> CoA + 3-Oxodecanoyl-CoA (R03778, EC 2.3.1.16). Catalysed by acetyl-CoA acyltransferase: OMP39_02545.
(17) Octanoyl-CoA => trans-Oct-2-enoyl-CoA. Octanoyl-CoA + FAD <=> trans-Oct-2-enoyl-CoA + FADH2 (R03777, EC 1.3.8.7). Catalysed by acyl-CoA dehydrogenase: OMP39_06905, OMP39_09280.
(18) trans-Oct-2-enoyl-CoA <=> (S)-3-Hydroxyoctanoyl-CoA. (S)-3-Hydroxyoctanoyl-CoA <=> trans-Oct-2-enoyl-CoA + H2O (R04746, EC 4.2.1.17). Catalysed by enoyl-CoA hydratase: OMP39_03125.
(19) (S)-3-Hydroxyoctanoyl-CoA <=> 3-Oxooctanoyl-CoA. (S)-3-Hydroxyoctanoyl-CoA + NAD+ <=> 3-Oxooctanoyl-CoA + NADH + H+ (R04745, EC 1.1.1.35). Catalysed by 3-hydroxyacyl-CoA dehydrogenase: OMP39_02540, OMP39_07930.
(20) 3-Oxooctanoyl-CoA <=> Hexanoyl-CoA + Acetyl-CoA. Hexanoyl-CoA + Acetyl-CoA <=> CoA + 3-Oxooctanoyl-CoA (R04747, EC 2.3.1.16). Catalysed by acetyl-CoA acyltransferase: OMP39_02545.
(21) Hexanoyl-CoA => trans-Hex-2-enoyl-CoA. Hexanoyl-CoA + FAD <=> trans-Hex-2-enoyl-CoA + FADH2 (R04751, EC 1.3.8.1, 1.3.8.7). Catalysed by butyryl-CoA dehydrogenase: OMP39_12660; acyl-CoA dehydrogenase: OMP39_06905, OMP39_09280.
(22) trans-Hex-2-enoyl-CoA <=> (S)-Hydroxyhexanoyl-CoA. (S)-Hydroxyhexanoyl-CoA <=> trans-Hex-2-enoyl-CoA + H2O (R04749, EC 4.2.1.17). Catalysed by enoyl-CoA hydratase: OMP39_03125.
(23) (S)-Hydroxyhexanoyl-CoA <=> 3-Oxohexanoyl-CoA. (S)-Hydroxyhexanoyl-CoA + NAD+ <=> 3-Oxohexanoyl-CoA + NADH + H+ (R04748, EC 1.1.1.35). Catalysed by 3-hydroxyacyl-CoA dehydrogenase: OMP39_02540, OMP39_07930.
(24) 3-Oxohexanoyl-CoA <=> Butanoyl-CoA + Acetyl-CoA. Acetyl-CoA + Butanoyl-CoA <=> CoA + 3-Oxohexanoyl-CoA (R01177, EC 2.3.1.16, 2.3.1.9). Catalysed by acetyl-CoA C-acetyltransferase: OMP39_07230, OMP39_12675, OMP39_04950, OMP39_07925; acetyl-CoA acyltransferase: OMP39_02545.
(25) Butanoyl-CoA => Crotonoyl-CoA. Butanoyl-CoA + FAD <=> FADH2 + Crotonoyl-CoA (R01175, EC 1.3.8.1, 1.3.8.7). Catalysed by butyryl-CoA dehydrogenase: OMP39_12660; acyl-CoA dehydrogenase: OMP39_06905, OMP39_09280.
(26) Crotonoyl-CoA <=> (S)-3-Hydroxybutanoyl-CoA. (S)-3-Hydroxybutanoyl-CoA <=> Crotonoyl-CoA + H2O (R03026, EC 4.2.1.17). Catalysed by enoyl-CoA hydratase: OMP39_03125.
(27) (S)-3-Hydroxybutanoyl-CoA <=> Acetoacetyl-CoA. (S)-3-Hydroxybutanoyl-CoA + NAD+ <=> Acetoacetyl-CoA + NADH + H+ (R01975, EC 1.1.1.35). Catalysed by 3-hydroxyacyl-CoA dehydrogenase: OMP39_02540, OMP39_07930.
(28) Acetoacetyl-CoA <=> Acetyl-CoA. 2 Acetyl-CoA <=> CoA + Acetoacetyl-CoA (R00238, EC 2.3.1.16, 2.3.1.9). Catalysed by acetyl-CoA C-acetyltransferase: OMP39_07230, OMP39_12675, OMP39_04950, OMP39_07925; acetyl-CoA acyltransferase: OMP39_02545.

Further reactions
- Hexadecanoic acid <=> Palmitoyl-CoA. ATP + Hexadecanoic acid + CoA <=> AMP + Palmitoyl-CoA + Diphosphate (R01280, EC 6.2.1.3). Catalysed by long-chain-fatty-acid---CoA ligase: OMP39_00165, OMP39_00755, OMP39_12920, OMP39_04980, OMP39_13165, OMP39_10285.
- Glutaryl-CoA => Crotonoyl-CoA. Glutaryl-CoA + FAD <=> FADH2 + Crotonoyl-CoA + CO2 (R02487, EC 1.3.8.6). Catalysed by glutaryl-CoA dehydrogenase: OMP39_03700.
- Primary alcohol <=> Aldehyde. Primary alcohol + NAD+ <=> Aldehyde + NADH + H+ (R00623, EC 1.1.1.1). Catalysed by alcohol dehydrogenase, propanol-preferring: OMP39_11950.
- Fatty acid => omega-Hydroxy fatty acid. Fatty acid + Oxygen + 2 Reduced rubredoxin + 2 H+ <=> omega-Hydroxy fatty acid + 2 Oxidized rubredoxin + H2O (R01347, EC 1.14.15.3). Catalysed by alkane 1-monooxygenase: OMP39_02025.
- Reduced rubredoxin + Alkane => Primary alcohol + Oxidized rubredoxin. Alkane + 2 Reduced rubredoxin + Oxygen + 2 H+ <=> 2 Oxidized rubredoxin + Primary alcohol + H2O (R02281, EC 1.14.15.3). Catalysed by alkane 1-monooxygenase: OMP39_02025.

Modules complete in this genome
- beta-Oxidation, acyl-CoA synthesis (M00086)
- beta-Oxidation (M00087)
